Glycerophospholipid metabolism in Vagococcus entomophilus

Class: Membrane lipid metabolism. Proteins placed by automatic annotation (unreviewed entries).

Member: glycerol-3-phosphate dehydrogenase [NAD(P)(+)] (EC 1.1.1.94); glycerol-3-phosphate dehydrogenase (NAD(+)) (EC 1.1.1.8). Genes: gpsA (CBF30_02570, A0A430AJQ3)
  sn-glycerol 3-phosphate + NAD(+) = dihydroxyacetone phosphate + NADH + H(+) [RHEA:11092]
  sn-glycerol 3-phosphate + NADP(+) = dihydroxyacetone phosphate + NADPH + H(+) [RHEA:11096]
